Organism: Arabidopsis thaliana
Source: MapMan bin assignment (Mercator4 X4, Ensembl Plants 39)

Modification writer protein components (5):
- AT3G23060 (RING/U-box superfamily protein)
- DRIP1 (DREB2A-interacting protein 1)
- DRIP2 (DREB2A-interacting protein 2)
- RING1A (RING 1A)
- RING1B (RING 1B)

Pc-type LHP1 modification reader component (1):
- TFL2 (uncharacterized protein)

Psc-type EMF1 component (1):
- EMF1 (embryonic flower 1 (EMF1))

MapMan bin: Chromatin organisation > histone modifications > histone ubiquitination > PRC1 histone mono-ubiquitination complex
Identifier: 12.3.5.1
Parent bin: Chromatin organisation > histone modifications > histone ubiquitination
Child terms with annotated genes: Chromatin organisation > histone modifications > histone ubiquitination > PRC1 histone mono-ubiquitination complex > modification writer protein components (5); Chromatin organisation > histone modifications > histone ubiquitination > PRC1 histone mono-ubiquitination complex > Pc-type LHP1 modification reader component (1); Chromatin organisation > histone modifications > histone ubiquitination > PRC1 histone mono-ubiquitination complex > Psc-type EMF1 component (1)
